# Pyrimidine metabolism - Candidatus Pelagibacter giovannonii
KEGG pathway peg00240
Organism: Candidatus Pelagibacter giovannonii (Prokaryotes > Bacteria > Alphaproteobacteria > Pelagibacter)
Projected from a reference pathway through KEGG orthologs, so not all of it need apply to this organism.
Class: Metabolism > Nucleotide metabolism

[Pyrimidine deoxyribonucleotide biosynthesis, UDP => dTTP (module M00938, complete in this genome)]
Step 1: UDP => dUDP. dUDP + Thioredoxin disulfide + H2O <=> Thioredoxin + UDP (R02018, EC 1.17.4.1). Catalysed by ribonucleoside-diphosphate reductase alpha chain: E5R92_00215, E5R92_02450; ribonucleoside-diphosphate reductase beta chain: E5R92_00220.
Step 2: dUDP <=> dUTP. ATP + dUDP <=> ADP + dUTP (R02331, EC 2.7.4.6). Catalysed by nucleoside-diphosphate kinase: E5R92_02480.
Step 3: dUTP => dUMP. dUTP + H2O <=> dUMP + Diphosphate (R02100, EC 3.6.1.23). Catalysed by dUTP diphosphatase: E5R92_04295.
Step 4: dUMP => dTMP. 5,10-Methylenetetrahydrofolate + dUMP + NADPH + H+ <=> Tetrahydrofolate + dTMP + NADP+ (R06613, EC 2.1.1.148). Catalysed by thymidylate synthase (FAD): E5R92_06300.
Step 5: dTMP => dTDP. ATP + dTMP <=> ADP + dTDP (R02094, EC 2.7.4.9). Catalysed by dTMP kinase: tmk (E5R92_01025).
Step 6: dTDP <=> dTTP. ATP + dTDP <=> ADP + dTTP (R02093, EC 2.7.4.6). Catalysed by nucleoside-diphosphate kinase: E5R92_02480.

[Deoxyribonucleotide biosynthesis, ADP/GDP/CDP/UDP => dATP/dGTP/dCTP/dUTP (module M00053, complete in this genome)]
Step 1: ADP => dADP. dADP + Thioredoxin disulfide + H2O <=> Thioredoxin + ADP (R02017, EC 1.17.4.1). Catalysed by ribonucleoside-diphosphate reductase alpha chain: E5R92_00215, E5R92_02450; ribonucleoside-diphosphate reductase beta chain: E5R92_00220.
Step 2: dADP => dATP. ATP + dADP <=> ADP + dATP (R01137, EC 2.7.4.6). Catalysed by nucleoside-diphosphate kinase: E5R92_02480.
Step 3: New starting compound: GDP => dGDP. dGDP + Thioredoxin disulfide + H2O <=> GDP + Thioredoxin (R02019, EC 1.17.4.1). Catalysed by ribonucleoside-diphosphate reductase alpha chain: E5R92_00215, E5R92_02450; ribonucleoside-diphosphate reductase beta chain: E5R92_00220.
Step 4: dGDP => dGTP. ATP + dGDP <=> ADP + dGTP (R01857, EC 2.7.4.6). Catalysed by nucleoside-diphosphate kinase: E5R92_02480.
Step 5: New starting compound: CDP => dCDP. dCDP + Thioredoxin disulfide + H2O <=> Thioredoxin + CDP (R02024, EC 1.17.4.1). Catalysed by ribonucleoside-diphosphate reductase alpha chain: E5R92_00215, E5R92_02450; ribonucleoside-diphosphate reductase beta chain: E5R92_00220.
Step 6: dCDP <=> dCTP. ATP + dCDP <=> ADP + dCTP (R02326, EC 2.7.4.6). Catalysed by nucleoside-diphosphate kinase: E5R92_02480.
Step 7: New starting compound: UDP => dUDP. Reaction R02018 (E5R92_00215, E5R92_02450, E5R92_00220), as in step 1 of module M00938.
Step 8: dUDP <=> dUTP. Reaction R02331 (E5R92_02480), as in step 2 of module M00938.

[De novo pyrimidine biosynthesis, glutamine (+ PRPP) => UMP (module M00051, partly present)]
Step 1: L-Glutamine => Carbamoyl phosphate. 2 ATP + L-Glutamine + HCO3- + H2O <=> 2 ADP + Orthophosphate + L-Glutamate + Carbamoyl phosphate (R00575, EC 6.3.5.5). Catalysed by carbamoyl-phosphate synthase large subunit: carB (E5R92_06125); carbamoyl-phosphate synthase small subunit: carA (E5R92_06130).
Step 2: Carbamoyl phosphate => N-Carbamoyl-L-aspartate. Carbamoyl phosphate + L-Aspartate <=> Orthophosphate + N-Carbamoyl-L-aspartate (R01397, EC 2.1.3.2). Catalysed by aspartate carbamoyltransferase catalytic subunit: E5R92_00630.
Step 3: N-Carbamoyl-L-aspartate <=> (S)-Dihydroorotate. (S)-Dihydroorotate + H2O <=> N-Carbamoyl-L-aspartate (R01993, EC 3.5.2.3). Catalysed by dihydroorotase: E5R92_02945.
Step 4: (S)-Dihydroorotate <=> Orotate. (S)-Dihydroorotate + Quinone <=> Orotate + Hydroquinone (R01868, EC 1.3.5.2). Catalysed by dihydroorotate dehydrogenase: E5R92_05275.
Step 5: Orotate + 5-Phospho-alpha-D-ribose 1-diphosphate <=> Orotidine 5'-phosphate. Orotidine 5'-phosphate + Diphosphate <=> Orotate + 5-Phospho-alpha-D-ribose 1-diphosphate (R01870, EC 2.4.2.10). Catalysed by orotate phosphoribosyltransferase: E5R92_00755.
Step 6: Orotidine 5'-phosphate => UMP. Orotidine 5'-phosphate <=> UMP + CO2 (R00965, EC 4.1.1.23). Catalysed by orotidine-5'-phosphate decarboxylase: pyrF (E5R92_03725).

[Pyrimidine ribonucleotide biosynthesis, UMP => UDP/UTP,CDP/CTP (module M00052, partly present)]
Step 1: UMP <=> UDP. Reaction R00158. No gene is listed for this step.
Step 2: UDP <=> UTP. ATP + UDP <=> ADP + UTP (R00156, EC 2.7.4.6). Catalysed by nucleoside-diphosphate kinase: E5R92_02480.
Step 3: UTP => CTP. ATP + UTP + Ammonia <=> ADP + Orthophosphate + CTP (R00571, EC 6.3.4.2). Catalysed by CTP synthase: E5R92_01345. Alternatively: ATP + UTP + L-Glutamine + H2O <=> ADP + Orthophosphate + CTP + L-Glutamate (R00573, EC 6.3.4.2). Catalysed by CTP synthase: E5R92_01345.
Step 4: CTP <=> CDP. ATP + CDP <=> ADP + CTP (R00570, EC 2.7.4.6). Catalysed by nucleoside-diphosphate kinase: E5R92_02480.

[Further reactions]
* dUMP => dUDP. ATP + dUMP <=> ADP + dUDP (R02098, EC 2.7.4.9). Catalysed by dTMP kinase: tmk.
* dTTP => dTMP. dTTP + H2O <=> dTMP + Diphosphate (R11323, EC 3.6.1.-). Catalysed by nucleoside triphosphate pyrophosphatase: maf (E5R92_04590).
* UTP => UMP. UTP + H2O <=> UMP + Diphosphate (R00662, EC 3.6.1.-). Catalysed by nucleoside triphosphate pyrophosphatase: maf.
* CTP => CMP. CTP + H2O <=> CMP + Diphosphate (R00515, EC 3.6.1.-). Catalysed by nucleoside triphosphate pyrophosphatase: maf.
* CMP <=> CDP. ATP + CMP <=> ADP + CDP (R00512, EC 2.7.4.25). Catalysed by CMP/dCMP kinase: E5R92_03710.
* dCMP <=> dCDP. ATP + dCMP <=> ADP + dCDP (R01665, EC 2.7.4.25). Catalysed by CMP/dCMP kinase: E5R92_03710.
* 2'-Deoxy-5-hydroxymethylcytidine-5'-diphosphate => 2'-Deoxy-5-hydroxymethylcytidine-5'-triphosphate. 2'-Deoxy-5-hydroxymethylcytidine-5'-diphosphate + ATP <=> 2'-Deoxy-5-hydroxymethylcytidine-5'-triphosphate + ADP (R00139, EC 2.7.4.6). Catalysed by nucleoside-diphosphate kinase: E5R92_02480.
* dCTP => dUTP. dCTP + H2O <=> dUTP + Ammonia (R02325, EC 3.5.4.13). Catalysed by dCTP deaminase: E5R92_03915.
* 2',3'-Cyclic UMP => 3'-UMP. 2',3'-Cyclic UMP + H2O <=> 3'-UMP (R03538, EC 3.1.4.16). Catalysed by 2',3'-cyclic-nucleotide 2'-phosphodiesterase: E5R92_03105.
* 2',3'-Cyclic CMP => 3'-CMP. 2',3'-Cyclic CMP + H2O <=> 3'-CMP (R03929, EC 3.1.4.16). Catalysed by 2',3'-cyclic-nucleotide 2'-phosphodiesterase: E5R92_03105.

[Compounds on the reference map, across all species]
UDP; DNA; RNA; CMP; CTP; L-Glutamine; UTP; Urea; beta-Alanine; UMP; Uracil; CDP; 5-Phospho-alpha-D-ribose 1-diphosphate; Carbamoyl phosphate; Thymine; Thymidine; 3-Oxopropanoate; dCMP; Orotate; Uridine; (S)-Dihydroorotate; dTDP; dTMP; dUMP; Cytosine; Malonate; 5,6-Dihydrouracil; N-Carbamoyl-L-aspartate; dCTP; dTTP; dUTP; Cytidine; Deoxyuridine; 2-Deoxy-D-ribose 1-phosphate; dCDP; Barbiturate; Deoxycytidine; 3',5'-Cyclic CMP; 3-Hydroxypropanoate; Orotidine 5'-phosphate; Pseudouridine 5'-phosphate; (R)-3-Amino-2-methylpropanoate; dUDP; 3'-UMP; Carbamate; Pseudouridine; Methylmalonate; 2',3'-Cyclic CMP; 2',3'-Cyclic UMP; 5-Methylcytosine; 3-Ureidopropionate; 5-Hydroxymethyldeoxycytidylate; 5-Methylbarbiturate; 3'-CMP; P1,P4-Bis(5'-uridyl) tetraphosphate; 2'-Deoxy-5-hydroxymethylcytidine-5'-diphosphate; 2'-Deoxy-5-hydroxymethylcytidine-5'-triphosphate; 3-Oxo-3-ureidopropanoate; (Z)-3-Ureidoacrylate peracid; (Z)-3-Peroxyaminoacrylate; Aminoacrylate; Ureidoacrylate; 3-Oxo-3-ureidoisobutyrate; (R)-5,6-Dihydrothymine; (R)-3-Ureidoisobutyrate; 3',5'-Cyclic UMP

[Modules complete in this genome]
* Deoxyribonucleotide biosynthesis, ADP/GDP/CDP/UDP => dATP/dGTP/dCTP/dUTP (M00053)
* Pyrimidine deoxyribonucleotide biosynthesis, UDP => dTTP (M00938)

[Related pathways]
* Pentose phosphate pathway; Arginine biosynthesis; Alanine, aspartate and glutamate metabolism; Valine, leucine and isoleucine degradation; beta-Alanine metabolism
